Organism: Yoonia tamlensis. Proteins placed by automatic annotation (unreviewed entries).

Sub-pathway: XMP from xanthine
Step 1 of 1: xanthine phosphoribosyltransferase (EC 2.4.2.22); hypoxanthine phosphoribosyltransferase (EC 2.4.2.8). Genes: gpt (SAMN04488005_1136, A0A1I6G697)
  XMP + diphosphate = xanthine + 5-phospho-alpha-D-ribose 1-diphosphate [RHEA:10800]
  GMP + diphosphate = guanine + 5-phospho-alpha-D-ribose 1-diphosphate [RHEA:25424]
  IMP + diphosphate = hypoxanthine + 5-phospho-alpha-D-ribose 1-diphosphate [RHEA:17973]

Pathway: XMP biosynthesis via salvage pathway (purine metabolism) in Yoonia tamlensis.
